Organism: Lotus japonicus
Source: MapMan bin assignment (MapMan store resource 543)

Genes assigned to this bin (1):
- lotjagi2g1v0283400

MapMan bin: Coenzyme metabolism > tetrahydrofolate metabolism > pterin biosynthesis > Nudix-type hydrolase
Identifier: 7.5.2.2
Parent bin: Coenzyme metabolism > tetrahydrofolate metabolism > pterin biosynthesis
